PHAs Metabolism in Celeribacter indicus P73
Subsystem of EMBL GEMs Celeribacter indicus P73, a genome-scale metabolic model of Celeribacter indicus P73. It holds 24 reactions and 2 genes.
The model file names no subsystems; reactions are grouped by the subsystem or pathway that their identifiers have in BiGG, VMH, KEGG or MetaCyc, so a group may be only a fragment of its pathway.

reaction | equation | compartment | EC | gene rule | PMID
3 Hydroxyacyl ACPCoA Transacylase | (R)-3-Hydroxydecanoyl-[acyl-carrier protein] + CoA <-> Acyl carrier protein + (R)-Hydroxydecanoyl-CoA | cytosol | - | - | -
3 Hydroxyacyl ACPCoA Transacylase | (R)-3-Hydroxydodecanoyl-[acyl-carrier protein] + CoA <-> Acyl carrier protein + (R)-3-Hydroxydodecanoyl-CoA | cytosol | - | - | -
3 Hydroxyacyl ACPCoA Transacylase | (R)-3-Hydroxytetradecanoyl-[acyl-carrier protein] + CoA <-> Acyl carrier protein + (R)-3-hydroxytetradecanoyl-coa | cytosol | - | - | -
3 Hydroxyacyl ACPCoA Transacylase | (R)-3-Hydroxyhexanoyl-[acyl-carrier protein] + CoA <-> Acyl carrier protein + (R)-Hydroxyhexanoyl-CoA | cytosol | - | - | -
3 Hydroxyacyl ACPCoA Transacylase | (R)-3-Hydroxyoctanoyl-[acyl-carrier protein] + CoA <-> Acyl carrier protein + (R)-Hydroxyoctanoyl-CoA | cytosol | - | - | -
PHAPC80 | (R)-Hydroxyoctanoyl-CoA + Medium-chain length Polyhydroxyalkanoate growing. -> CoA + C8:0-Medium-chain length Polyhydroxyalkanoate. | cytosol | - | WP_043870613.1 | -
DPHAPC80 | CoA + C8:0-Medium-chain length Polyhydroxyalkanoate. -> (R)-Hydroxyoctanoyl-CoA + Medium-chain length Polyhydroxyalkanoate growing. | cytosol | - | - | -
3R  3 Hydroxyacyl CoANADP oxidoreductase | 3-Oxooctanoyl-CoA + H+ + NADPH <-> NADP+ + (R)-Hydroxyoctanoyl-CoA | cytosol | 1.1.1.36 | WP_043869279.1 | -
PHAPC100 | (R)-Hydroxydecanoyl-CoA + Medium-chain length Polyhydroxyalkanoate growing. -> CoA + C10:0-Medium-chain length Polyhydroxyalkanoate. | cytosol | - | WP_043870613.1 | -
DPHAPC100 | CoA + C10:0-Medium-chain length Polyhydroxyalkanoate. -> (R)-Hydroxydecanoyl-CoA + Medium-chain length Polyhydroxyalkanoate growing. | cytosol | - | - | -
3R  3 Hydroxyacyl CoANADP oxidoreductase | 3-Oxodecanoyl-CoA + H+ + NADPH <-> NADP+ + (R)-Hydroxydecanoyl-CoA | cytosol | 1.1.1.36 | WP_043869279.1 | -
PHAPC120 | (R)-3-Hydroxydodecanoyl-CoA + Medium-chain length Polyhydroxyalkanoate growing. -> CoA + C12:0-Medium-chain length Polyhydroxyalkanoate. | cytosol | - | WP_043870613.1 | -
DPHAPC120 | CoA + C12:0-Medium-chain length Polyhydroxyalkanoate. -> (R)-3-Hydroxydodecanoyl-CoA + Medium-chain length Polyhydroxyalkanoate growing. | cytosol | - | - | -
R  Hydroxyacyl CoANADP oxidoreductase | 3-Oxododecanoyl-CoA + H+ + NADPH <-> NADP+ + (R)-3-Hydroxydodecanoyl-CoA | cytosol | - | WP_043869279.1 | -
PHAPC121 | (R)-Hydroxydodecanoyl-5-en-CoA + Medium-chain length Polyhydroxyalkanoate growing. -> CoA + C12:1-Medium-chain length Polyhydroxyalkanoate. | cytosol | - | WP_043870613.1 | -
DPHAPC121 | CoA + C12:1-Medium-chain length Polyhydroxyalkanoate. -> (R)-Hydroxydodecanoyl-5-en-CoA + Medium-chain length Polyhydroxyalkanoate growing. | cytosol | - | - | -
PHAPC140 | (R)-3-hydroxytetradecanoyl-coa + Medium-chain length Polyhydroxyalkanoate growing. -> CoA + C14:0-Medium-chain length Polyhydroxyalkanoate. | cytosol | - | WP_043870613.1 | -
DPHAPC140 | CoA + C14:0-Medium-chain length Polyhydroxyalkanoate. -> (R)-3-hydroxytetradecanoyl-coa + Medium-chain length Polyhydroxyalkanoate growing. | cytosol | - | - | -
3R  3 Hydroxyacyl CoANADP oxidoreductase | 3-Oxotetradecanoyl-CoA + H+ + NADPH <-> NADP+ + (R)-3-hydroxytetradecanoyl-coa | cytosol | 1.1.1.36 | WP_043869279.1 | -
PHAPC141 | (R)-3-hydroxy-cis-myristol-7-eoyl-CoA + Medium-chain length Polyhydroxyalkanoate growing. -> CoA + C14:1-Medium-chain length Polyhydroxyalkanoate. | cytosol | - | WP_043870613.1 | -
DPHAPC141 | CoA + C14:1-Medium-chain length Polyhydroxyalkanoate. -> (R)-3-hydroxy-cis-myristol-7-eoyl-CoA + Medium-chain length Polyhydroxyalkanoate growing. | cytosol | - | - | -
PHAPC60 | (R)-Hydroxyhexanoyl-CoA + Medium-chain length Polyhydroxyalkanoate growing. -> CoA + C6:0-Medium-chain length Polyhydroxyalkanoate | cytosol | - | WP_043870613.1 | -
DPHAPC60 | CoA + C6:0-Medium-chain length Polyhydroxyalkanoate -> (R)-Hydroxyhexanoyl-CoA + Medium-chain length Polyhydroxyalkanoate growing. | cytosol | - | - | -
3R  3 Hydroxyacyl CoANADP oxidoreductase | 3-Oxohexanoyl-CoA + H+ + NADPH <-> NADP+ + (R)-Hydroxyhexanoyl-CoA | cytosol | 1.1.1.36 | WP_043869279.1 | -